Purine salvage in Psychroflexus torquis ATCC 700755

Genome GCF_000153485.2 (Bacteroidota); 3 of 5 orthologous groups present.

- DeoD, Purine-nucleoside phosphorylase (COG0813; EC 2.4.2.1): P700755_RS16810 (WP_015025824.1, 232 aa)
  (1) a purine D-ribonucleoside + phosphate = a purine nucleobase + alpha-D-ribose 1-phosphate. (2) a purine 2'-deoxy-D-ribonucleoside + phosphate = a purine nucleobase + 2-deoxy-alpha-D-ribose 1-phosphate
- XapA, Purine nucleoside phosphorylase (COG0005; EC 2.4.2.1): P700755_RS09845 (WP_015024518.1, 270 aa)
  (1) a purine D-ribonucleoside + phosphate = a purine nucleobase + alpha-D-ribose 1-phosphate. (2) a purine 2'-deoxy-D-ribonucleoside + phosphate = a purine nucleobase + 2-deoxy-alpha-D-ribose 1-phosphate
- Apt, Adenine/guanine phosphoribosyltransferases (COG0503; EC 2.4.2.7): P700755_RS14555 (WP_015025404.1, 170 aa)
  AMP + diphosphate = 5-phospho-alpha-D-ribose 1-diphosphate + adenine
Not found in this genome: HptA (COG0634), Hpt1 (COG2236)
